Organism: Leptospira interrogans serovar Lai 56601, genome GCF_000092565.1 (Spirochaetota); 5 of 9 orthologous groups of one pathway present.

- FolE, GTP cyclohydrolase I (COG0302; EC 3.5.4.16): LA_RS17305 (WP_000390685.1, 183 aa)
  GTP + H2O = 7,8-dihydroneopterin 3'-triphosphate + formate + H(+)
- FolK, 7,8-dihydro-6-hydroxymethylpterin-pyrophosphokinase (COG0801; EC 2.7.6.3): LA_RS16070 (WP_000806222.1, 149 aa)
  6-hydroxymethyl-7,8-dihydropterin + ATP = (7,8-dihydropterin-6-yl)methyl diphosphate + AMP + H(+)
- FolP, Dihydropteroate synthase (COG0294; EC 2.5.1.15): LA_RS00265 (WP_000444207.1, 280 aa)
  (7,8-dihydropterin-6-yl)methyl diphosphate + 4-aminobenzoate = 7,8-dihydropteroate + diphosphate
- FolC, Folylpolyglutamate synthase/Dihydrofolate synthase (COG0285; EC 6.3.2.12;EC 6.3.2.17): LA_RS02680 (WP_001083524.1, 430 aa)
  7,8-dihydropteroate + L-glutamate + ATP = 7,8-dihydrofolate + ADP + phosphate + H(+); (6S)-5,6,7,8-tetrahydrofolyl-(gamma-L-Glu)(n) + L-glutamate + ATP = (6S)-5,6,7,8-tetrahydrofolyl-(gamma-L-Glu)(n+1) + ADP + phosphate + H(+)
- FolA, Dihydrofolate reductase (COG0262; EC 1.5.1.3): LA_RS13540 (WP_001226992.1, 197 aa), LA_RS14445 (WP_011069765.1, 182 aa)
  (6S)-5,6,7,8-tetrahydrofolate + NADP(+) = 7,8-dihydrofolate + NADPH + H(+)
Not found in this genome: FolE2 (COG1469), NIF3 (COG0327), PhoA (COG1785), FolB (COG1539)

Pathway or system: Folate biosynthesis.
